L-cysteine biosynthesis in Clostridium niameyense

Class: Amino-acid biosynthesis. Proteins placed by automatic annotation (unreviewed entries).

Sub-pathway: L-cysteine from L-serine
Step 1 of 2: serine O-acetyltransferase (EC 2.3.1.30). Genes: cysE (FDF74_07700, A0A6M0RA47)
  L-serine + acetyl-CoA = O-acetyl-L-serine + CoA [RHEA:24560]
Step 2 of 2: cysteine synthase (EC 2.5.1.47). Genes: cysK (FDF74_07695, A0A6M0RA06)
  O-acetyl-L-serine + hydrogen sulfide = L-cysteine + acetate [RHEA:14829]
